Pentose and glucuronate interconversions - Lethenteron reissneri (Far Eastern brook lamprey)
KEGG pathway lrj00040
Organism: Lethenteron reissneri (Far Eastern brook lamprey) (Eukaryotes > Animals > other Vertebrates > Jawless fishes)
Projected from a reference pathway through KEGG orthologs, so not all of it need apply to this organism.
Class: Metabolism > Carbohydrate metabolism

[Glucuronate pathway (uronate pathway) (module M00014, complete in this genome)]
1) UDP-glucose <=> UDP-glucuronate. UDP-glucose + H2O + 2 NAD+ <=> UDP-glucuronate + 2 NADH + 2 H+ (R00286, EC 1.1.1.22). Catalysed by UDPglucose 6-dehydrogenase: UGDH (133342898), 133357757.
2) UDP-glucuronate <=> beta-D-Glucuronoside. UDP-glucuronate + ROH <=> UDP + beta-D-Glucuronoside (R01383, EC 2.4.1.17). Catalysed by glucuronosyltransferase: 133339451, 133339454, 133339455, 133344980, 133345224, 133345390.
3) beta-D-Glucuronoside => D-Glucuronate. H2O + beta-D-Glucuronoside <=> D-Glucuronate + Alcohol (R01478, EC 3.2.1.31). Catalysed by beta-glucuronidase: GUSB (133348379).
4) D-Glucuronate <=> L-Gulonate. L-Gulonate + NADP+ <=> D-Glucuronate + NADPH + H+ (R01481, EC 1.1.1.2). Catalysed by alcohol dehydrogenase (NADP+): AKR1A1 (133351900).
5) L-Gulonate <=> 3-Dehydro-L-gulonate. L-Gulonate + NAD+ <=> 3-Dehydro-L-gulonate + NADH + H+ (R02640, EC 1.1.1.45). Catalysed by L-gulonate 3-dehydrogenase: CRYL1 (133353335).
6) 3-Dehydro-L-gulonate <=> L-Xylulose. Reaction R01905. No gene is listed for this step.
7) L-Xylulose <=> Xylitol. Xylitol + NADP+ <=> L-Xylulose + NADPH + H+ (R01904, EC 1.1.1.10). Catalysed by L-xylulose reductase: DCXR (133358725).
8) Xylitol <=> D-Xylulose. Xylitol + NAD+ <=> D-Xylulose + NADH + H+ (R01896, EC 1.1.1.14). Catalysed by L-iditol 2-dehydrogenase: 133354108, 133359954.
9) D-Xylulose <=> D-Xylulose 5-phosphate. ATP + D-Xylulose <=> ADP + D-Xylulose 5-phosphate (R01639, EC 2.7.1.17). Catalysed by xylulokinase: XYLB (133345883).

[Further reactions]
- D-Glucose 1-phosphate => UDP-glucose. UTP + D-Glucose 1-phosphate <=> Diphosphate + UDP-glucose (R00289, EC 2.7.7.9). Catalysed by UTP--glucose-1-phosphate uridylyltransferase: 133341274, UGP2 (133356292).
- D-Glucuronate <=> D-Glucuronate 1-phosphate. ATP + D-Glucuronate <=> ADP + D-Glucuronate 1-phosphate (R01476, EC 2.7.1.43). Catalysed by glucuronokinase: 133342416.
- D-Xylose => D-Xylonolactone. D-Xylose + NADP+ <=> D-Xylonolactone + NADPH + H+ (R01430, EC 1.1.1.179). Catalysed by dihydrodiol dehydrogenase / D-xylose 1-dehydrogenase (NADP): DHDH (133350362).
- D-Ribulose 5-phosphate <=> D-Xylulose 5-phosphate (R01529, EC 5.1.3.1). Catalysed by ribulose-phosphate 3-epimerase: 133344579.
- D-Ribulose <=> D-Ribulose 5-phosphate. ATP + D-Ribulose <=> ADP + D-Ribulose 5-phosphate (R01526, EC 2.7.1.47). Catalysed by D-ribulokinase: FGGY (133350896).
- D-Ribitol 5-phosphate <=> CDP-ribitol. CTP + D-Ribitol 5-phosphate <=> Diphosphate + CDP-ribitol (R02921, EC 2.7.7.40). Catalysed by D-ribitol-5-phosphate cytidylyltransferase: CRPPA (133345189).

[Modules complete in this genome]
- Ascorbate biosynthesis, animals, glucose-1P => ascorbate (M00129)
- Glucuronate pathway (uronate pathway) (M00014)
